Protoheme biosynthesis in Microbacter margulisiae

Class: Porphyrin-containing compound metabolism. Proteins placed by automatic annotation (unreviewed entries).

Member: coproporphyrinogen III oxidase (coproporphyrin-forming) (EC 1.3.3.15). Genes: FHX64_000114 (A0A7W5DN82)
  coproporphyrinogen III + 3 O2 = coproporphyrin III + 3 H2O2 [RHEA:43436]
